Organism: Desulfosporosinus acidiphilus SJ4. Proteins placed by automatic annotation (unreviewed entries).

Member: D-alanine--D-alanine ligase (EC 6.3.2.4). Genes: ddl (Desaci_2899, I4D7N6)
  2 D-alanine + ATP = D-alanyl-D-alanine + ADP + phosphate + H(+) [RHEA:11224]
Member: UDP-N-acetylmuramate dehydrogenase (EC 1.3.1.98). Genes: murB (Desaci_3755, I4DA12)
  UDP-N-acetyl-alpha-D-muramate + NADP(+) = UDP-N-acetyl-3-O-(1-carboxyvinyl)-alpha-D-glucosamine + NADPH + H(+) [RHEA:12248]
Member: glutamate racemase (EC 5.1.1.3). Genes: murI (Desaci_4377, I4DBP7)
  L-glutamate = D-glutamate [RHEA:12813]
Member: UDP-N-acetylmuramoyl-L-alanine--D-glutamate ligase (EC 6.3.2.9). Genes: murD (Desaci_3759, I4DA16)
  UDP-N-acetyl-alpha-D-muramoyl-L-alanine + D-glutamate + ATP = UDP-N-acetyl-alpha-D-muramoyl-L-alanyl-D-glutamate + ADP + phosphate + H(+) [RHEA:16429]
Member: UDP-N-acetylglucosamine 1-carboxyvinyltransferase (EC 2.5.1.7). Genes: murA (Desaci_3754, I4DA11), murA (Desaci_4622, I4DCD3)
  phosphoenolpyruvate + UDP-N-acetyl-alpha-D-glucosamine = UDP-N-acetyl-3-O-(1-carboxyvinyl)-alpha-D-glucosamine + phosphate [RHEA:18681]
Member: UDP-N-acetylmuramate--L-alanine ligase (EC 6.3.2.8). Genes: murC (Desaci_0542, I4D1D4)
  UDP-N-acetyl-alpha-D-muramate + L-alanine + ATP = UDP-N-acetyl-alpha-D-muramoyl-L-alanine + ADP + phosphate + H(+) [RHEA:23372]
Member: UDP-N-acetylmuramoyl-L-alanyl-D-glutamate--2,6-diaminopimelate ligase (EC 6.3.2.13). Genes: murE (Desaci_3762, I4DA19)
  UDP-N-acetyl-alpha-D-muramoyl-L-alanyl-D-glutamate + meso-2,6-diaminopimelate + ATP = UDP-N-acetyl-alpha-D-muramoyl-L-alanyl-gamma-D-glutamyl-meso-2,6-diaminopimelate + ADP + phosphate + H(+) [RHEA:23676]
Member: peptidoglycan glycosyltransferase (EC 2.4.99.28). Genes: Desaci_0161 (I4D0B8), Desaci_2767 (I4D7B8), rodA (Desaci_4300, I4DBH7)
  [GlcNAc-(1->4)-Mur2Ac(oyl-L-Ala-gamma-D-Glu-L-Lys-D-Ala-D-Ala)](n)-di-trans,octa-cis-undecaprenyl diphosphate + beta-D-GlcNAc-(1->4)-Mur2Ac(oyl-L-Ala-gamma-D-Glu-L-Lys-D-Ala-D-Ala)-di-trans,octa-cis-undecaprenyl diphosphate = [GlcNAc-(1->4)-Mur2Ac(oyl-L-Ala-gamma-D-Glu-L-Lys-D-Ala-D-Ala)](n+1)-di-trans,octa-cis-undecaprenyl diphosphate + di-trans,octa-cis-undecaprenyl diphosphate + H(+) [RHEA:23708]
Member: UDP-N-acetylmuramoyl-tripeptide--D-alanyl-D-alanine ligase (EC 6.3.2.10). Genes: murF (Desaci_3761, I4DA18)
  D-alanyl-D-alanine + UDP-N-acetyl-alpha-D-muramoyl-L-alanyl-gamma-D-glutamyl-meso-2,6-diaminopimelate + ATP = UDP-N-acetyl-alpha-D-muramoyl-L-alanyl-gamma-D-glutamyl-meso-2,6-diaminopimeloyl-D-alanyl-D-alanine + ADP + phosphate + H(+) [RHEA:28374]
Member: phospho-N-acetylmuramoyl-pentapeptide-transferase (EC 2.7.8.13). Genes: mraY (Desaci_3760, I4DA17)
  UDP-N-acetyl-alpha-D-muramoyl-L-alanyl-gamma-D-glutamyl-meso-2,6-diaminopimeloyl-D-alanyl-D-alanine + di-trans,octa-cis-undecaprenyl phosphate = di-trans,octa-cis-undecaprenyl diphospho-N-acetyl-alpha-D-muramoyl-L-alanyl-D-glutamyl-meso-2,6-diaminopimeloyl-D-alanyl-D-alanine + UMP [RHEA:28386]
Member: undecaprenyldiphospho-muramoylpentapeptide beta-N-acetylglucosaminyltransferase (EC 2.4.1.227). Genes: murG (Desaci_3757, I4DA14)
  di-trans,octa-cis-undecaprenyl diphospho-N-acetyl-alpha-D-muramoyl-L-alanyl-D-glutamyl-meso-2,6-diaminopimeloyl-D-alanyl-D-alanine + UDP-N-acetyl-alpha-D-glucosamine = di-trans,octa-cis-undecaprenyl diphospho-[N-acetyl-alpha-D-glucosaminyl-(1->4)]-N-acetyl-alpha-D-muramoyl-L-alanyl-D-glutamyl-meso-2,6-diaminopimeloyl-D-alanyl-D-alanine + UDP + H(+) [RHEA:31227]
Member: lipid II isoglutaminyl synthase (glutamine-hydrolyzing) (EC 6.3.5.13); glutaminase (EC 3.5.1.2). Genes: gatD (Desaci_0746, I4D1Y3)
  beta-D-GlcNAc-(1->4)-Mur2Ac(oyl-L-Ala-gamma-D-Glu-L-Lys-D-Ala-D-Ala)-di-trans,octa-cis-undecaprenyl diphosphate + L-glutamine + ATP + H2O = beta-D-GlcNAc-(1->4)-Mur2Ac(oyl-L-Ala-D-isoglutaminyl-L-Lys-D-Ala-D-Ala)-di-trans,octa-cis-undecaprenyl diphosphate + L-glutamate + ADP + phosphate + H(+) [RHEA:57928]
  L-glutamine + H2O = L-glutamate + NH4(+) [RHEA:15889]
Member: lipid II isoglutaminyl synthase (glutamine-hydrolyzing) (EC 6.3.5.13). Genes: murT (Desaci_0745, I4D1Y2)
  beta-D-GlcNAc-(1->4)-Mur2Ac(oyl-L-Ala-gamma-D-Glu-L-Lys-D-Ala-D-Ala)-di-trans,octa-cis-undecaprenyl diphosphate + L-glutamine + ATP + H2O = beta-D-GlcNAc-(1->4)-Mur2Ac(oyl-L-Ala-D-isoglutaminyl-L-Lys-D-Ala-D-Ala)-di-trans,octa-cis-undecaprenyl diphosphate + L-glutamate + ADP + phosphate + H(+) [RHEA:57928]
  beta-D-GlcNAc-(1->4)-Mur2Ac(oyl-L-Ala-gamma-D-O-P-Glu-L-Lys-D-Ala-D-Ala)-di-trans,octa-cis-undecaprenyl diphosphate + NH4(+) = beta-D-GlcNAc-(1->4)-Mur2Ac(oyl-L-Ala-D-isoglutaminyl-L-Lys-D-Ala-D-Ala)-di-trans,octa-cis-undecaprenyl diphosphate + phosphate + H(+) [RHEA:57932]
  beta-D-GlcNAc-(1->4)-Mur2Ac(oyl-L-Ala-gamma-D-Glu-L-Lys-D-Ala-D-Ala)-di-trans,octa-cis-undecaprenyl diphosphate + ATP = beta-D-GlcNAc-(1->4)-Mur2Ac(oyl-L-Ala-gamma-D-O-P-Glu-L-Lys-D-Ala-D-Ala)-di-trans,octa-cis-undecaprenyl diphosphate + ADP [RHEA:59488]
Other members. Genes: Desaci_0049 (I4D040), Desaci_0981 (I4D2K2), Desaci_2915 (I4D7Q2), amj (Desaci_3112, I4D894), Desaci_3308 (I4D8T0), Desaci_3536 (I4D9E3), murJ (Desaci_4040, I4DAT1), Desaci_4160 (I4DB48), murJ (Desaci_4275, I4DBF2)

Pathway: peptidoglycan biosynthesis (cell wall biogenesis) in Desulfosporosinus acidiphilus SJ4.
